A KEGG organism pathway
Organism: Drosophila yakuba (Eukaryotes > Animals > Insects > Diptera)
Derived from the reference map by orthology, which does not show that the pathway is active here.

## Interactions and regulation (reference wiring, genes placed by orthology)
Key: -> activation, -| inhibition, => induced expression, =| repressed expression, --- binding, -+- dissociation, ..> indirect effect, -/- lost interaction, ... state change.
Dyak_GE20789 [GNBP3] -> Dyak_GE26132 [MODSP]
Dyak_GE26132 [MODSP] -> Dyak_GE23721 [GRASS]
Dyak_GE23721 [GRASS] -> Dyak_GE20410 [SPHINX]; Dyak_GE17443 [SPIRIT]; Dyak_GE15650 [SPHEROIDE]
Dyak_GE15650 [SPHEROIDE] -> Dyak_GE10382 [SPE]/Dyak_GE10383 [SPE]
Dyak_GE10382 [SPE]/Dyak_GE10383 [SPE] -> Dyak_spz/Dyak_GE21683 [SPZ]
Dyak_spz/Dyak_GE21683 [SPZ] -> Dyak_18w group (Dyak_18w, Dyak_Tehao, Dyak_Tl, Dyak_GE10610 [TL], Dyak_GE12083 [TL], Dyak_GE12336 [TL], Dyak_GE22231 [TL], Dyak_GE22235 [TL])
Dyak_18w group -> Dyak_GE22390 [MYD88]
Dyak_GE17443 [SPIRIT] -> Dyak_GE10382 [SPE]/Dyak_GE10383 [SPE]
Dyak_GE20410 [SPHINX] -> Dyak_GE10382 [SPE]/Dyak_GE10383 [SPE]
Dyak_PGRP-SA group (Dyak_PGRP-SA, Dyak_GE19221 [PGRP], Dyak_GE19222 [PGRP], Dyak_GE19223 [PGRP]) -> Dyak_GE26132 [MODSP]
Dyak_PGRP-SA group --- Dyak_GNBP1
Dyak_GNBP1 -> Dyak_GE26132 [MODSP]
Dyak_tub --- Dyak_GE22390 [MYD88]; Dyak_pll
Dyak_pll -> Dyak_cact (phosphorylation)
Dyak_cact --- Dyak_dl/Dyak_Dif
Dyak_GE25013 [FBXW1_11] -> Dyak_cact (ubiquitination)
Dyak_dl/Dyak_Dif -> Dyak_GE21830 [DEF]; Dyak_GE11953 [IM1_2_3] group (Dyak_GE11953 [IM1_2_3], Dyak_GE13915 [IM1_2_3], Dyak_GE27424 [IM1_2_3], Dyak_GE27735 [IM1_2_3], Dyak_GE28215 [IM1_2_3], Dyak_GE28242 [IM1_2_3], Dyak_GE28490 [IM1_2_3], Dyak_GE28854 [IM1_2_3], Dyak_GE13764 [IM4]); Dyak_GE20688 [DRS] group (Dyak_GE20688 [DRS], Dyak_GE20689 [DRS], Dyak_GE21352 [DRS], Dyak_GE21353 [DRS], Dyak_GE21355 [DRS], Dyak_GE21361 [DRS]); Dyak_GE10866 [CEC] group (Dyak_GE10866 [CEC], Dyak_GE10867 [CEC], Dyak_GE23398 [CEC], Dyak_GE29145 [CEC])
Dyak_GE15013 [DUOX] -> Hydrogen peroxide
Dyak_PGRP-LA/Dyak_GE21510 [PGRP-LD] -> Dyak_GE20818 [PGRP-LC]
Dyak_GE20818 [PGRP-LC] -> Dyak_imd
Dyak_imd -> Dyak_Tak1
Dyak_Tak1 -> Dyak_GE16180 [MAP2K7]; Dyak_key (phosphorylation)
Dyak_Tak1 --- Dyak_GE12037 [MAP3K7IP2]
Dyak_GE16180 [MAP2K7] -> Dyak_GE26274 [JNK] (phosphorylation)
Dyak_key --- Dyak_ird5
Dyak_ird5 -> Dyak_Rel (phosphorylation)
Dyak_GE25175 [MAP3K4] -> Dyak_GE17041 [MAP2K3] (phosphorylation)
Dyak_GE17041 [MAP2K3] -> Dyak_GE10824 [P38]/Dyak_GE10825 [P38]/Dyak_GE18678 [P38] (phosphorylation)
Dyak_GE10824 [P38]/Dyak_GE10825 [P38]/Dyak_GE18678 [P38] -> Dyak_GE14449 [ATF2] (phosphorylation)
Dyak_GE16017 [PGRP-LE] --- Dyak_GE20818 [PGRP-LC]
Dyak_GE20821 [PGRP-LF] -| Dyak_GE20818 [PGRP-LC]
Dyak_eff/Dyak_GE20679 [UBE2D] --- Dyak_Uev1A; Dyak_Iap2
Dyak_Uev1A --- Dyak_GE17114 [UBE2N]/Dyak_GE24917 [UBE2N]
Dyak_Iap2 --- Dyak_GE17114 [UBE2N]/Dyak_GE24917 [UBE2N]
Dyak_Iap2 --- Dyak_imd; Dyak_Dredd (ubiquitination)
Dyak_Dredd -> Dyak_imd
Dyak_Dredd --- Dyak_GE10264 [FADD]
Dyak_GE10264 [FADD] --- Dyak_imd
Dyak_GE13689 [PIRK] -| Dyak_GE16017 [PGRP-LE]; Dyak_GE20818 [PGRP-LC]; Dyak_imd
Dyak_GE16017 [PGRP-LE] -> Dyak_imd
Dyak_GE14103 [FAF1] -| Dyak_Rel
Dyak_Rel -> Dyak_GE24618 [PGRP-LB]; Dyak_GE20821 [PGRP-LF]; Dyak_GE13689 [PIRK]; Dyak_Dpt/Dyak_DptB; Dyak_GE10866 [CEC] group

## Genes
Dyak_GE10264: uncharacterized protein [K02373]
Dyak_GE10382: uncharacterized protein [K20672; EC 3.4.21.-]
Dyak_GE10383: uncharacterized protein [K20672; EC 3.4.21.-]
Dyak_pll (Dyak_GE10573): pll [K04730; EC 2.7.11.1]
Dyak_spz (Dyak_GE10592): spz, isoform J [K20694]
Dyak_GE10610: uncharacterized protein [K18809]
Dyak_GE10824: uncharacterized protein, isoform A [K04441; EC 2.7.11.24]
Dyak_GE10825: uncharacterized protein [K04441; EC 2.7.11.24]
Dyak_GE10866: uncharacterized protein [K20696]
Dyak_GE10867: uncharacterized protein [K20696]
Dyak_GE10868
Dyak_key (Dyak_GE11413): key, isoform A [K20700]
Dyak_GE11953: uncharacterized protein [K20695]
Dyak_Dpt (Dyak_GE12007): Dpt [K20669]
Dyak_DptB (Dyak_GE12008): DptB [K20669]
Dyak_GE12037: uncharacterized protein, isoform A [K04404]
Dyak_GE12083: uncharacterized protein [K18809]
Dyak_18w (Dyak_GE12089): 18w [K18809]
Dyak_GE12336: uncharacterized protein [K18809]
Dyak_dl (Dyak_GE13136): dl, isoform A [K09254]
Dyak_Dif (Dyak_GE13138): Dif, isoform A [K09254]
Dyak_GE13689: uncharacterized protein [K20701]
Dyak_GE13764: uncharacterized protein [K20702]
Dyak_imd (Dyak_GE13913): imd [K20699]
Dyak_GE13915: uncharacterized protein [K20695]
Dyak_GE14103: uncharacterized protein, isoform A [K20703]
Dyak_Iap2 (Dyak_GE14118): Iap2 [K16060]
Dyak_GE14449: uncharacterized protein [K04450]
Dyak_GE14529: uncharacterized protein, isoform A [K09255]
Dyak_GE15013: uncharacterized protein [K13411; EC 1.6.3.1, 1.11.1.-]
Dyak_Tak1 (Dyak_GE15342): Tak1 [K04427; EC 2.7.11.25]
Dyak_GE15650: uncharacterized protein [K20676; EC 3.4.21.-]
Dyak_PGRP-SA (Dyak_GE15944): PGRP-SA [K01446]
Dyak_GE16017: uncharacterized protein [K24074]
Dyak_GE16180: uncharacterized protein, isoform B [K04431; EC 2.7.12.2]
Dyak_Dredd (Dyak_GE16575): dredd [K04398; EC 3.4.22.61]
Dyak_GE17041: uncharacterized protein [K04432; EC 2.7.12.2]
Dyak_GE17114: uncharacterized protein [K10580; EC 2.3.2.23]
Dyak_GE17443: uncharacterized protein [K20675]
Dyak_Tehao (Dyak_GE18657): tehao [K18809]
Dyak_GE18678: uncharacterized protein [K04441; EC 2.7.11.24]
Dyak_GE19221: uncharacterized protein [K01446]
Dyak_GE19222: uncharacterized protein [K01446]
Dyak_GE19223: uncharacterized protein [K01446]
Dyak_GE19337: uncharacterized protein [K04448]
Dyak_cact (Dyak_GE19366): cact [K04734]
Dyak_GE19871: uncharacterized protein, isoform B [K24096; EC 3.5.1.28]
Dyak_GNBP1 (Dyak_GE19965): GNBP1 [K20697]
Dyak_GE20395: uncharacterized protein, isoform I [K09255]
Dyak_GE20410: uncharacterized protein [K20693; EC 3.4.21.-]
Dyak_Uev1A (Dyak_GE20564): Uev1A [K10704]
Dyak_GE20679: uncharacterized protein, isoform A [K06689; EC 2.3.2.23]
Dyak_GE20688: uncharacterized protein [K20670]
Dyak_GE20689: uncharacterized protein [K20670]
Dyak_GE20789: uncharacterized protein [K20692]
Dyak_PGRP-LA (Dyak_GE20817): PGRP-LA, isoform B [K24092]
Dyak_GE20818: uncharacterized protein, isoform C [K24075]
Dyak_GE20821: uncharacterized protein [K24077]
Dyak_GE21352: uncharacterized protein [K20670]
Dyak_GE21353: uncharacterized protein [K20670]
Dyak_GE21355: uncharacterized protein [K20670]
Dyak_GE21361: uncharacterized protein [K20670]
Dyak_GE21510: uncharacterized protein, isoform A [K24093]
Dyak_PGRP-SD (Dyak_GE21635): PGRP-SD [K24097]
Dyak_GE21683: uncharacterized protein [K20694]
Dyak_GE21830: uncharacterized protein [K20668]
Dyak_GE22193: uncharacterized protein [K24096; EC 3.5.1.28]
Dyak_GE22231: uncharacterized protein [K18809]
Dyak_GE22235: uncharacterized protein [K18809]
Dyak_GE22390: uncharacterized protein [K04729]
Dyak_GE23398: uncharacterized protein [K20696]
Dyak_Tl (Dyak_GE23693): Tl [K18809]
Dyak_GE23721: uncharacterized protein, isoform A [K20673; EC 3.4.21.-]
Dyak_GE23884: uncharacterized protein, isoform B [K09031]
Dyak_nec (Dyak_GE24169): nec [K20698]
Dyak_GE24618: uncharacterized protein, isoform C [K24076; EC 3.5.1.28]
Dyak_Rel (Dyak_GE24800): Rel [K02580]
Dyak_GE24917: uncharacterized protein [K10580; EC 2.3.2.23]
Dyak_GE25013: uncharacterized protein [K03362]
Dyak_GE25175: uncharacterized protein, isoform B [K04428; EC 2.7.11.25]
Dyak_tub (Dyak_GE25413): tub [K04733; EC 2.7.11.1]
Dyak_GE26132: uncharacterized protein, isoform C [K20674; EC 3.4.21.-]
Dyak_GE26274: uncharacterized protein [K04440; EC 2.7.11.24]
Dyak_ird5 (Dyak_GE26340): ird5 [K07209; EC 2.7.11.10]
Dyak_eff (Dyak_GE26430): eff [K06689; EC 2.3.2.23]
Dyak_GE27424: uncharacterized protein [K20695]
Dyak_GE27735: uncharacterized protein [K20695]
Dyak_GE28215: uncharacterized protein [K20695]
Dyak_GE28242: uncharacterized protein [K20695]
Dyak_GE28490: uncharacterized protein [K20695]
Dyak_GE28854: uncharacterized protein [K20695]
Dyak_GE29145: uncharacterized protein, isoform B [K20696]

## Compounds on the reference map, across all species
Hydrogen peroxide

The pathway described above: Toll and Imd signaling pathway - Drosophila yakuba
KEGG pathway dya04624
Class: Organismal Systems > Immune system

Insects, such as Drosophila, have evolved complex mechanisms to combat microbial infection. TOLL and IMD pathways are responsible for the immune response that functions through the production of antimicrobial peptides (AMPs). The TOLL pathway mainly detects fungi, Gram-positive bacteria and virulence factors (proteases et al.). Activation of the TOLL pathway results in degradation of Cactus and localization of Dorsal and Dif to the nucleus. On the other hand, the IMD pathway responses to Gram-negative bacteria and leads to the activation of Relish. Dorsal, Dif and Relish induce the transcriptional up-regulation of AMPs in the nucleus.

## Related pathways
MAPK signaling pathway - fly; Ubiquitin mediated proteolysis; Apoptosis - fly
